Glycerophospholipid metabolism in Thauera humireducens SgZ 1 (part 2 of 2)
Subsystem of EMBL GEMs Thauera humireducens SgZ 1, a genome-scale metabolic model of Thauera humireducens SgZ 1. It holds 185 reactions and 18 genes.
The model file names no subsystems; reactions are grouped by the subsystem or pathway that their identifiers have in BiGG, VMH, KEGG or MetaCyc, so a group may be only a fragment of its pathway.

98. Lysophospholipase L2 (2-acylglycerophosphotidate, n-C16:1) (LPLIPAL2A161)
   2-hexadec-9-enoyl-sn-glycerol 3-phosphate + H2O => Glycerol 3-phosphate + 2 H+ + Hexadecenoate (n-C16:1)  (cytosol)

99. Lysophospholipase L2 (2-acylglycerophosphotidate, n-C18:0) (LPLIPAL2A180), EC 3.1.1.5
   2-octadecanoyl-sn-glycerol 3-phosphate + H2O => Glycerol 3-phosphate + 2 H+ + Octadecanoate (n-C18:0)  (cytosol)

100. Lysophospholipase L2 (2-acylglycerophosphotidate, n-C18:1) (LPLIPAL2A181)
   2-octadec-11-enoyl-sn-glycerol 3-phosphate + H2O => Glycerol 3-phosphate + 2 H+ + Octadecenoate (n-C18:1)  (cytosol)

101. Phosphatidylglycerol phosphate phosphatase (periplasm, n-C14:0) (PGPP120pp), EC 3.1.3.27
   H2O + Phosphatidylglycerophosphate (didodecanoyl, n-C12:0) => Phosphatidylglycerol (didodecanoyl, n-C12:0) + Phosphate  (periplasm)
   Genes: WP_004259814.1

102. Cardiolipin synthase (periplasmic, n-C12:0) (CLPNS120pp)
   2 Phosphatidylglycerol (didodecanoyl, n-C12:0) <=> Cardiolipin (tetradodecanoyl, n-C12:0) + Glycerol  (periplasm)
   Genes: WP_082794320.1

103. Cardiolipin hydrolase (periplasm, n-C12:0) (CLPNH120pp)
   Cardiolipin (tetradodecanoyl, n-C12:0) + H2O => H+ + 1,2-didodecanoyl-sn-glycerol 3-phosphate + Phosphatidylglycerol (didodecanoyl, n-C12:0)  (periplasm)

104. Phospholipase A1 (phosphatidate, n-C12:0) (periplasm) (PLIPA1A120pp), EC 3.1.1.32
   H2O + 1,2-didodecanoyl-sn-glycerol 3-phosphate => 2-dodecanoyl-sn-glycerol 3-phosphate + Dodecanoate (n-C12:0)  (periplasm)
   Genes: WP_048705925.1

105. Phospholipase A2 (phosphatidate, n-C12:0) (periplasm) (PLIPA2A120pp), EC 3.1.1.4
   H2O + 1,2-didodecanoyl-sn-glycerol 3-phosphate => 1-dodecanoyl-sn-glycerol 3-phosphate + Dodecanoate (n-C12:0) + H+  (periplasm)
   Genes: WP_048705925.1

106. Lysophospholipase L1 (2-acylglycerophosphotidate, n-C12:0) (periplasm) (LPLIPAL1A120pp), EC 3.1.1.5
   1-dodecanoyl-sn-glycerol 3-phosphate + H2O => Dodecanoate (n-C12:0) + Glycerol 3-phosphate + H+  (periplasm)
   Genes: WP_004251522.1

107. Phospholipase A1 (phosphatidylglycerol, n-C12:0) (periplasm) (PLIPA1G120pp)
   H2O + Phosphatidylglycerol (didodecanoyl, n-C12:0) => 2-Acyl-sn-glycero-3-phosphoglycerol (n-C12:0) + Dodecanoate (n-C12:0) + H+  (periplasm)
   Genes: WP_048705925.1

108. Phospholipase A2 (phosphatidylglycerol, n-C12:0) (periplasm) (PLIPA2G120pp)
   H2O + Phosphatidylglycerol (didodecanoyl, n-C12:0) => 1-Acyl-sn-glycero-3-phosphoglycerol (n-C12:0) + Dodecanoate (n-C12:0) + H+  (periplasm)
   Genes: WP_048705925.1

109. Lysophospholipase L1 (2-acylglycerophosphoglycerol, n-C12:0) (periplasm) (LPLIPAL1G120pp)
   1-Acyl-sn-glycero-3-phosphoglycerol (n-C12:0) + H2O => Dodecanoate (n-C12:0) + Glycerophosphoglycerol + H+  (periplasm)
   Genes: WP_004251522.1

110. Cardiolipin synthase (periplasmic, n-C14:0) (CLPNS140pp)
   2 Phosphatidylglycerol (ditetradecanoyl, n-C14:0) <=> Cardiolipin (tetratetradecanoyl, n-C14:0) + Glycerol  (periplasm)
   Genes: WP_082794320.1

111. Cardiolipin hydrolase (periplasm, n-C14:0) (CLPNH140pp)
   Cardiolipin (tetratetradecanoyl, n-C14:0) + H2O => H+ + 1,2-ditetradecanoyl-sn-glycerol 3-phosphate + Phosphatidylglycerol (ditetradecanoyl, n-C14:0)  (periplasm)

112. Phospholipase A1 (phosphatidate, n-C14:0) (periplasm) (PLIPA1A140pp), EC 3.1.1.32
   H2O + 1,2-ditetradecanoyl-sn-glycerol 3-phosphate => 2-tetradecanoyl-sn-glycerol 3-phosphate + Tetradecanoate (n-C14:0)  (periplasm)
   Genes: WP_048705925.1

113. Phospholipase A2 (phosphatidate, n-C14:0) (periplasm) (PLIPA2A140pp), EC 3.1.1.4
   H2O + 1,2-ditetradecanoyl-sn-glycerol 3-phosphate => 1-tetradecanoyl-sn-glycerol 3-phosphate + H+ + Tetradecanoate (n-C14:0)  (periplasm)
   Genes: WP_048705925.1

114. Lysophospholipase L1 (2-acylglycerophosphotidate, n-C14:0) (periplasm) (LPLIPAL1A140pp), EC 3.1.1.5
   1-tetradecanoyl-sn-glycerol 3-phosphate + H2O => Glycerol 3-phosphate + H+ + Tetradecanoate (n-C14:0)  (periplasm)
   Genes: WP_004251522.1

115. Phospholipase A1 (phosphatidylglycerol, n-C14:0) (periplasm) (PLIPA1G140pp)
   H2O + Phosphatidylglycerol (ditetradecanoyl, n-C14:0) => 2-Acyl-sn-glycero-3-phosphoglycerol (n-C14:0) + H+ + Tetradecanoate (n-C14:0)  (periplasm)
   Genes: WP_048705925.1

116. Phospholipase A2 (phosphatidylglycerol, n-C14:0) (periplasm) (PLIPA2G140pp)
   H2O + Phosphatidylglycerol (ditetradecanoyl, n-C14:0) => 1-Acyl-sn-glycero-3-phosphoglycerol (n-C14:0) + H+ + Tetradecanoate (n-C14:0)  (periplasm)
   Genes: WP_048705925.1

117. Lysophospholipase L1 (2-acylglycerophosphoglycerol, n-C14:0) (periplasm) (LPLIPAL1G140pp)
   1-Acyl-sn-glycero-3-phosphoglycerol (n-C14:0) + H2O => Glycerophosphoglycerol + H+ + Tetradecanoate (n-C14:0)  (periplasm)
   Genes: WP_004251522.1

118. Cardiolipin synthase (periplasmic, n-C14:1) (CLPNS141pp)
   2 Phosphatidylglycerol (ditetradec-7-enoyl, n-C14:1) <=> Cardiolipin (tetratetradec-7-enoyl, n-C14:1) + Glycerol  (periplasm)
   Genes: WP_082794320.1

119. Cardiolipin hydrolase (periplasm, n-C14:1) (CLPNH141pp)
   Cardiolipin (tetratetradec-7-enoyl, n-C14:1) + H2O => H+ + 1,2-ditetradec-7-enoyl-sn-glycerol 3-phosphate + Phosphatidylglycerol (ditetradec-7-enoyl, n-C14:1)  (periplasm)

120. Phospholipase A1 (phosphatidate, n-C14:1) (periplasm) (PLIPA1A141pp), EC 3.1.1.32
   H2O + 1,2-ditetradec-7-enoyl-sn-glycerol 3-phosphate => 2-tetradec-7-enoyl-sn-glycerol 3-phosphate + Tetradecenoate (n-C14:1)  (periplasm)
   Genes: WP_048705925.1

121. Phospholipase A2 (phosphatidate, n-C14:1) (periplasm) (PLIPA2A141pp), EC 3.1.1.4
   H2O + 1,2-ditetradec-7-enoyl-sn-glycerol 3-phosphate => 1-tetradec-7-enoyl-sn-glycerol 3-phosphate + H+ + Tetradecenoate (n-C14:1)  (periplasm)
   Genes: WP_048705925.1

122. Lysophospholipase L1 (2-acylglycerophosphotidate, n-C14:1) (periplasm) (LPLIPAL1A141pp), EC 3.1.1.5
   1-tetradec-7-enoyl-sn-glycerol 3-phosphate + H2O => Glycerol 3-phosphate + H+ + Tetradecenoate (n-C14:1)  (periplasm)
   Genes: WP_004251522.1

123. Phospholipase A1 (phosphatidylglycerol, n-C14:1) (periplasm) (PLIPA1G141pp)
   H2O + Phosphatidylglycerol (ditetradec-7-enoyl, n-C14:1) => 2-Acyl-sn-glycero-3-phosphoglycerol (n-C14:1) + H+ + Tetradecenoate (n-C14:1)  (periplasm)
   Genes: WP_048705925.1

124. Phospholipase A2 (phosphatidylglycerol, n-C14:1) (periplasm) (PLIPA2G141pp)
   H2O + Phosphatidylglycerol (ditetradec-7-enoyl, n-C14:1) => 1-Acyl-sn-glycero-3-phosphoglycerol (n-C14:1) + H+ + Tetradecenoate (n-C14:1)  (periplasm)
   Genes: WP_048705925.1

125. Lysophospholipase L1 (2-acylglycerophosphoglycerol, n-C14:1) (periplasm) (LPLIPAL1G141pp)
   1-Acyl-sn-glycero-3-phosphoglycerol (n-C14:1) + H2O => Glycerophosphoglycerol + H+ + Tetradecenoate (n-C14:1)  (periplasm)
   Genes: WP_004251522.1

126. Cardiolipin synthase (periplasmic, n-C16:0) (CLPNS160pp)
   2 Phosphatidylglycerol (dihexadecanoyl, n-C16:0) <=> Cardiolipin (tetrahexadecanoyl, n-C16:0) + Glycerol  (periplasm)
   Genes: WP_082794320.1

127. Cardiolipin hydrolase (periplasm, n-C16:0) (CLPNH160pp)
   Cardiolipin (tetrahexadecanoyl, n-C16:0) + H2O => H+ + 1,2-dihexadecanoyl-sn-glycerol 3-phosphate + Phosphatidylglycerol (dihexadecanoyl, n-C16:0)  (periplasm)

128. Phospholipase A1 (phosphatidate, n-C16:0) (periplasm) (PLIPA1A160pp), EC 3.1.1.32
   H2O + 1,2-dihexadecanoyl-sn-glycerol 3-phosphate => 2-hexadecanoyl-sn-glycerol 3-phosphate + Hexadecanoate (n-C16:0)  (periplasm)
   Genes: WP_048705925.1

129. Phospholipase A2 (phosphatidate, n-C16:0) (periplasm) (PLIPA2A160pp), EC 3.1.1.4
   H2O + 1,2-dihexadecanoyl-sn-glycerol 3-phosphate => 1-hexadecanoyl-sn-glycerol 3-phosphate + H+ + Hexadecanoate (n-C16:0)  (periplasm)
   Genes: WP_048705925.1

130. Lysophospholipase L1 (2-acylglycerophosphotidate, n-C16:0) (periplasm) (LPLIPAL1A160pp), EC 3.1.1.5
   1-hexadecanoyl-sn-glycerol 3-phosphate + H2O => Glycerol 3-phosphate + H+ + Hexadecanoate (n-C16:0)  (periplasm)
   Genes: WP_004251522.1

131. Phospholipase A1 (phosphatidylglycerol, n-C16:0) (periplasm) (PLIPA1G160pp)
   H2O + Phosphatidylglycerol (dihexadecanoyl, n-C16:0) => 2-Acyl-sn-glycero-3-phosphoglycerol (n-C16:0) + H+ + Hexadecanoate (n-C16:0)  (periplasm)
   Genes: WP_048705925.1

132. Phospholipase A2 (phosphatidylglycerol, n-C16:0) (periplasm) (PLIPA2G160pp)
   H2O + Phosphatidylglycerol (dihexadecanoyl, n-C16:0) => 1-Acyl-sn-glycero-3-phosphoglycerol (n-C16:0) + H+ + Hexadecanoate (n-C16:0)  (periplasm)
   Genes: WP_048705925.1

133. Lysophospholipase L1 (2-acylglycerophosphoglycerol, n-C16:0) (periplasm) (LPLIPAL1G160pp)
   1-Acyl-sn-glycero-3-phosphoglycerol (n-C16:0) + H2O => Glycerophosphoglycerol + H+ + Hexadecanoate (n-C16:0)  (periplasm)
   Genes: WP_004251522.1

134. Cardiolipin synthase (periplasmic, n-C16:1) (CLPNS161pp)
   2 Phosphatidylglycerol (dihexadec-9-enoyl, n-C16:1) <=> Cardiolipin (tetrahexadec-9-enoyl, n-C16:1) + Glycerol  (periplasm)
   Genes: WP_082794320.1

135. Cardiolipin hydrolase (periplasm, n-C16:1) (CLPNH161pp)
   Cardiolipin (tetrahexadec-9-enoyl, n-C16:1) + H2O => H+ + 1,2-dihexadec-9-enoyl-sn-glycerol 3-phosphate + Phosphatidylglycerol (dihexadec-9-enoyl, n-C16:1)  (periplasm)

136. Phospholipase A1 (phosphatidate, n-C16:1) (periplasm) (PLIPA1A161pp)
   H2O + 1,2-dihexadec-9-enoyl-sn-glycerol 3-phosphate => 2-hexadec-9-enoyl-sn-glycerol 3-phosphate + Hexadecenoate (n-C16:1)  (periplasm)
   Genes: WP_048705925.1

137. Phospholipase A2 (phosphatidate, n-C16:1) (periplasm) (PLIPA2A161pp)
   H2O + 1,2-dihexadec-9-enoyl-sn-glycerol 3-phosphate => 1-hexadec-9-enoyl-sn-glycerol 3-phosphate + H+ + Hexadecenoate (n-C16:1)  (periplasm)
   Genes: WP_048705925.1

138. Lysophospholipase L1 (2-acylglycerophosphotidate, n-C16:1) (periplasm) (LPLIPAL1A161pp)
   1-hexadec-9-enoyl-sn-glycerol 3-phosphate + H2O => Glycerol 3-phosphate + H+ + Hexadecenoate (n-C16:1)  (periplasm)
   Genes: WP_004251522.1

139. Phospholipase A1 (phosphatidylglycerol, n-C16:1) (periplasm) (PLIPA1G161pp)
   H2O + Phosphatidylglycerol (dihexadec-9-enoyl, n-C16:1) => 2-Acyl-sn-glycero-3-phosphoglycerol (n-C16:1) + H+ + Hexadecenoate (n-C16:1)  (periplasm)
   Genes: WP_048705925.1

140. Phospholipase A2 (phosphatidylglycerol, n-C16:1) (periplasm) (PLIPA2G161pp)
   H2O + Phosphatidylglycerol (dihexadec-9-enoyl, n-C16:1) => 1-Acyl-sn-glycero-3-phosphoglycerol (n-C16:1) + H+ + Hexadecenoate (n-C16:1)  (periplasm)
   Genes: WP_048705925.1

141. Lysophospholipase L1 (2-acylglycerophosphoglycerol, n-C16:1) (periplasm) (LPLIPAL1G161pp)
   1-Acyl-sn-glycero-3-phosphoglycerol (n-C16:1) + H2O => Glycerophosphoglycerol + H+ + Hexadecenoate (n-C16:1)  (periplasm)
   Genes: WP_004251522.1

142. Cardiolipin synthase (periplasmic, n-C18:0) (CLPNS180pp)
   2 Phosphatidylglycerol (dioctadecanoyl, n-C18:0) <=> Cardiolipin (tetraoctadecanoyl, n-C18:0) + Glycerol  (periplasm)
   Genes: WP_082794320.1

143. Cardiolipin hydrolase (periplasm, n-C18:0) (CLPNH180pp)
   Cardiolipin (tetraoctadecanoyl, n-C18:0) + H2O => H+ + 1,2-dioctadecanoyl-sn-glycerol 3-phosphate + Phosphatidylglycerol (dioctadecanoyl, n-C18:0)  (periplasm)

144. Phospholipase A1 (phosphatidate, n-C18:0) (periplasm) (PLIPA1A180pp), EC 3.1.1.32
   H2O + 1,2-dioctadecanoyl-sn-glycerol 3-phosphate => 2-octadecanoyl-sn-glycerol 3-phosphate + Octadecanoate (n-C18:0)  (periplasm)
   Genes: WP_048705925.1

145. Phospholipase A2 (phosphatidate, n-C18:0) (periplasm) (PLIPA2A180pp), EC 3.1.1.4
   H2O + 1,2-dioctadecanoyl-sn-glycerol 3-phosphate => 1-octadecanoyl-sn-glycerol 3-phosphate + H+ + Octadecanoate (n-C18:0)  (periplasm)
   Genes: WP_048705925.1

146. Lysophospholipase L1 (2-acylglycerophosphotidate, n-C18:0) (periplasm) (LPLIPAL1A180pp), EC 3.1.1.5
   1-octadecanoyl-sn-glycerol 3-phosphate + H2O => Glycerol 3-phosphate + H+ + Octadecanoate (n-C18:0)  (periplasm)
   Genes: WP_004251522.1

147. Phospholipase A1 (phosphatidylglycerol, n-C18:0) (periplasm) (PLIPA1G180pp)
   H2O + Phosphatidylglycerol (dioctadecanoyl, n-C18:0) => 2-Acyl-sn-glycero-3-phosphoglycerol (n-C18:0) + H+ + Octadecanoate (n-C18:0)  (periplasm)
   Genes: WP_048705925.1

148. Phospholipase A2 (phosphatidylglycerol, n-C18:0) (periplasm) (PLIPA2G180pp)
   H2O + Phosphatidylglycerol (dioctadecanoyl, n-C18:0) => 1-Acyl-sn-glycero-3-phosphoglycerol (n-C18:0) + H+ + Octadecanoate (n-C18:0)  (periplasm)
   Genes: WP_048705925.1

149. Lysophospholipase L1 (2-acylglycerophosphoglycerol, n-C18:0) (periplasm) (LPLIPAL1G180pp)
   1-Acyl-sn-glycero-3-phosphoglycerol (n-C18:0) + H2O => Glycerophosphoglycerol + H+ + Octadecanoate (n-C18:0)  (periplasm)
   Genes: WP_004251522.1

150. Cardiolipin synthase (periplasmic, n-C18:1) (CLPNS181pp)
   2 Phosphatidylglycerol (dioctadec-11-enoyl, n-C18:1) <=> Cardiolipin (tetraoctadec-11-enoyl, n-C18:1) + Glycerol  (periplasm)
   Genes: WP_082794320.1

151. Cardiolipin hydrolase (periplasm, n-C18:1) (CLPNH181pp)
   Cardiolipin (tetraoctadec-11-enoyl, n-C18:1) + H2O => H+ + 1,2-dioctadec-11-enoyl-sn-glycerol 3-phosphate + Phosphatidylglycerol (dioctadec-11-enoyl, n-C18:1)  (periplasm)

152. Phospholipase A1 (phosphatidate, n-C18:1) (periplasm) (PLIPA1A181pp)
   H2O + 1,2-dioctadec-11-enoyl-sn-glycerol 3-phosphate => 2-octadec-11-enoyl-sn-glycerol 3-phosphate + Octadecenoate (n-C18:1)  (periplasm)
   Genes: WP_048705925.1

153. Phospholipase A2 (phosphatidate, n-C18:1) (periplasm) (PLIPA2A181pp)
   H2O + 1,2-dioctadec-11-enoyl-sn-glycerol 3-phosphate => 1-octadec-11-enoyl-sn-glycerol 3-phosphate + H+ + Octadecenoate (n-C18:1)  (periplasm)
   Genes: WP_048705925.1

154. Lysophospholipase L1 (2-acylglycerophosphotidate, n-C18:1) (periplasm) (LPLIPAL1A181pp)
   1-octadec-11-enoyl-sn-glycerol 3-phosphate + H2O => Glycerol 3-phosphate + H+ + Octadecenoate (n-C18:1)  (periplasm)
   Genes: WP_004251522.1

155. Phospholipase A1 (phosphatidylglycerol, n-C18:1) (periplasm) (PLIPA1G181pp)
   H2O + Phosphatidylglycerol (dioctadec-11-enoyl, n-C18:1) => 2-Acyl-sn-glycero-3-phosphoglycerol (n-C18:1) + H+ + Octadecenoate (n-C18:1)  (periplasm)
   Genes: WP_048705925.1

156. Phospholipase A2 (phosphatidylglycerol, n-C18:1) (periplasm) (PLIPA2G181pp)
   H2O + Phosphatidylglycerol (dioctadec-11-enoyl, n-C18:1) => 1-Acyl-sn-glycero-3-phosphoglycerol (n-C18:1) + H+ + Octadecenoate (n-C18:1)  (periplasm)
   Genes: WP_048705925.1

157. Lysophospholipase L1 (2-acylglycerophosphoglycerol, n-C18:1) (periplasm) (LPLIPAL1G181pp)
   1-Acyl-sn-glycero-3-phosphoglycerol (n-C18:1) + H2O => Glycerophosphoglycerol + H+ + Octadecenoate (n-C18:1)  (periplasm)
   Genes: WP_004251522.1

158. Phosphatidylglycerol phosphate phosphatase (periplasm, n-C14:0) (PGPP140pp)
   H2O + Phosphatidylglycerophosphate (ditetradecanoyl, n-C14:0) => Phosphatidylglycerol (ditetradecanoyl, n-C14:0) + Phosphate  (periplasm)
   Genes: WP_004259814.1

159. Phosphatidylglycerol phosphate phosphatase (periplasm, n-C14:1) (PGPP141pp)
   H2O + Phosphatidylglycerophosphate (ditetradec-7-enoyl, n-C14:1) => Phosphatidylglycerol (ditetradec-7-enoyl, n-C14:1) + Phosphate  (periplasm)
   Genes: WP_004259814.1

160. Phosphatidylglycerol phosphate phosphatase (periplasm, n-C16:0) (PGPP160pp), EC 3.1.3.27
   H2O + Phosphatidylglycerophosphate (dihexadecanoyl, n-C16:0) => Phosphatidylglycerol (dihexadecanoyl, n-C16:0) + Phosphate  (periplasm)
   Genes: WP_004259814.1

161. Phosphatidylglycerol phosphate phosphatase (periplasm, n-C16:1) (PGPP161pp), EC 3.1.3.27
   H2O + Phosphatidylglycerophosphate (dihexadec-9-enoyl, n-C16:1) => Phosphatidylglycerol (dihexadec-9-enoyl, n-C16:1) + Phosphate  (periplasm)
   Genes: WP_004259814.1

162. Phosphatidylglycerol phosphate phosphatase (periplasm, n-C18:0) (PGPP180pp), EC 3.1.3.27
   H2O + Phosphatidylglycerophosphate (dioctadecanoyl, n-C18:0) => Phosphatidylglycerol (dioctadecanoyl, n-C18:0) + Phosphate  (periplasm)
   Genes: WP_004259814.1

163. Phosphatidylglycerol phosphate phosphatase (periplasm, n-C18:1) (PGPP181pp), EC 3.1.3.27
   H2O + Phosphatidylglycerophosphate (dioctadec-11-enoyl, n-C18:1) => Phosphatidylglycerol (dioctadec-11-enoyl, n-C18:1) + Phosphate  (periplasm)
   Genes: WP_004259814.1

164. Phospholipase A1 (phosphatidylethanolamine, n-C12:0) (periplasm) (PLIPA1E120pp)
   H2O + Phosphatidylethanolamine (didodecanoyl, n-C12:0) => 2-Acyl-sn-glycero-3-phosphoethanolamine (n-C12:0) + Dodecanoate (n-C12:0) + H+  (periplasm)
   Genes: WP_048705925.1

165. Phospholipase A1 (phosphatidylethanolamine, n-C14:0) (periplasm) (PLIPA1E140pp)
   H2O + Phosphatidylethanolamine (ditetradecanoyl, n-C14:0) => 2-Acyl-sn-glycero-3-phosphoethanolamine (n-C14:0) + H+ + Tetradecanoate (n-C14:0)  (periplasm)
   Genes: WP_048705925.1

166. Phospholipase A1 (phosphatidylethanolamine, n-C14:1) (periplasm) (PLIPA1E141pp)
   H2O + Phosphatidylethanolamine (ditetradec-7-enoyl, n-C14:1) => 2-Acyl-sn-glycero-3-phosphoethanolamine (n-C14:1) + H+ + Tetradecenoate (n-C14:1)  (periplasm)
   Genes: WP_048705925.1

167. Phospholipase A1 (phosphatidylethanolamine, n-C16:0) (periplasm) (PLIPA1E160pp), EC 3.1.1.32
   H2O + Phosphatidylethanolamine (dihexadecanoyl, n-C16:0) => 2-Acyl-sn-glycero-3-phosphoethanolamine (n-C16:0) + H+ + Hexadecanoate (n-C16:0)  (periplasm)
   Genes: WP_048705925.1

168. Phospholipase A1 (phosphatidylethanolamine, n-C16:1) (periplasm) (PLIPA1E161pp)
   H2O + Phosphatidylethanolamine (dihexadec-9enoyl, n-C16:1) => 2-Acyl-sn-glycero-3-phosphoethanolamine (n-C16:1) + H+ + Hexadecenoate (n-C16:1)  (periplasm)
   Genes: WP_048705925.1

169. Phospholipase A1 (phosphatidylethanolamine, n-C18:0) (periplasm) (PLIPA1E180pp), EC 3.1.1.32
   H2O + Phosphatidylethanolamine (dioctadecanoyl, n-C18:0) => 2-Acyl-sn-glycero-3-phosphoethanolamine (n-C18:0) + H+ + Octadecanoate (n-C18:0)  (periplasm)
   Genes: WP_048705925.1

170. Phospholipase A1 (phosphatidylethanolamine, n-C18:1) (periplasm) (PLIPA1E181pp)
   H2O + Phosphatidylethanolamine (dioctadec-11-enoyl, n-C18:1) => 2-Acyl-sn-glycero-3-phosphoethanolamine (n-C18:1) + H+ + Octadecenoate (n-C18:1)  (periplasm)
   Genes: WP_048705925.1

171. Phospholipase A2 (phosphatidylethanolamine, n-C12:0) (periplasm) (PLIPA2E120pp)
   H2O + Phosphatidylethanolamine (didodecanoyl, n-C12:0) => 1-Acyl-sn-glycero-3-phosphoethanolamine (n-C12:0) + Dodecanoate (n-C12:0) + H+  (periplasm)
   Genes: WP_048705925.1

172. Lysophospholipase L1 (2-acylglycerophosphoethanolamine, n-C12:0) (periplasm) (LPLIPAL1E120pp)
   1-Acyl-sn-glycero-3-phosphoethanolamine (n-C12:0) + H2O => Dodecanoate (n-C12:0) + Sn-Glycero-3-phosphoethanolamine + H+  (periplasm)
   Genes: WP_004251522.1

173. Phospholipase A2 (phosphatidylethanolamine, n-C14:0) (periplasm) (PLIPA2E140pp)
   H2O + Phosphatidylethanolamine (ditetradecanoyl, n-C14:0) => 1-Acyl-sn-glycero-3-phosphoethanolamine (n-C14:0) + H+ + Tetradecanoate (n-C14:0)  (periplasm)
   Genes: WP_048705925.1

174. Lysophospholipase L1 (2-acylglycerophosphoethanolamine, n-C14:0) (periplasm) (LPLIPAL1E140pp)
   1-Acyl-sn-glycero-3-phosphoethanolamine (n-C14:0) + H2O => Sn-Glycero-3-phosphoethanolamine + H+ + Tetradecanoate (n-C14:0)  (periplasm)
   Genes: WP_004251522.1

175. Phospholipase A2 (phosphatidylethanolamine, n-C14:1) (periplasm) (PLIPA2E141pp)
   H2O + Phosphatidylethanolamine (ditetradec-7-enoyl, n-C14:1) => 1-Acyl-sn-glycero-3-phosphoethanolamine (n-C14:1) + H+ + Tetradecenoate (n-C14:1)  (periplasm)
   Genes: WP_048705925.1

176. Lysophospholipase L1 (2-acylglycerophosphoethanolamine, n-C14:1) (periplasm) (LPLIPAL1E141pp)
   1-Acyl-sn-glycero-3-phosphoethanolamine (n-C14:1) + H2O => Sn-Glycero-3-phosphoethanolamine + H+ + Tetradecenoate (n-C14:1)  (periplasm)
   Genes: WP_004251522.1

177. Phospholipase A2 (phosphatidylethanolamine, n-C16:0) (periplasm) (PLIPA2E160pp)
   H2O + Phosphatidylethanolamine (dihexadecanoyl, n-C16:0) => 1-Acyl-sn-glycero-3-phosphoethanolamine (n-C16:0) + H+ + Hexadecanoate (n-C16:0)  (periplasm)
   Genes: WP_048705925.1

178. Lysophospholipase L1 (2-acylglycerophosphoethanolamine, n-C16:0) (periplasm) (LPLIPAL1E160pp)
   1-Acyl-sn-glycero-3-phosphoethanolamine (n-C16:0) + H2O => Sn-Glycero-3-phosphoethanolamine + H+ + Hexadecanoate (n-C16:0)  (periplasm)
   Genes: WP_004251522.1

179. Phospholipase A2 (phosphatidylethanolamine, n-C16:1) (periplasm) (PLIPA2E161pp)
   H2O + Phosphatidylethanolamine (dihexadec-9enoyl, n-C16:1) => 1-Acyl-sn-glycero-3-phosphoethanolamine (n-C16:1) + H+ + Hexadecenoate (n-C16:1)  (periplasm)
   Genes: WP_048705925.1

180. Lysophospholipase L1 (2-acylglycerophosphoethanolamine, n-C16:1) (periplasm) (LPLIPAL1E161pp)
   1-Acyl-sn-glycero-3-phosphoethanolamine (n-C16:1) + H2O => Sn-Glycero-3-phosphoethanolamine + H+ + Hexadecenoate (n-C16:1)  (periplasm)
   Genes: WP_004251522.1

181. Phospholipase A2 (phosphatidylethanolamine, n-C18:0) (periplasm) (PLIPA2E180pp)
   H2O + Phosphatidylethanolamine (dioctadecanoyl, n-C18:0) => 1-Acyl-sn-glycero-3-phosphoethanolamine (n-C18:0) + H+ + Octadecanoate (n-C18:0)  (periplasm)
   Genes: WP_048705925.1

182. Lysophospholipase L1 (2-acylglycerophosphoethanolamine, n-C18:0) (periplasm) (LPLIPAL1E180pp)
   1-Acyl-sn-glycero-3-phosphoethanolamine (n-C18:0) + H2O => Sn-Glycero-3-phosphoethanolamine + H+ + Octadecanoate (n-C18:0)  (periplasm)
   Genes: WP_004251522.1

183. Phospholipase A2 (phosphatidylethanolamine, n-C18:1) (periplasm) (PLIPA2E181pp)
   H2O + Phosphatidylethanolamine (dioctadec-11-enoyl, n-C18:1) => 1-Acyl-sn-glycero-3-phosphoethanolamine (n-C18:1) + H+ + Octadecenoate (n-C18:1)  (periplasm)
   Genes: WP_048705925.1

184. Lysophospholipase L1 (2-acylglycerophosphoethanolamine, n-C18:1) (periplasm) (LPLIPAL1E181pp)
   1-Acyl-sn-glycero-3-phosphoethanolamine (n-C18:1) + H2O => Sn-Glycero-3-phosphoethanolamine + H+ + Octadecenoate (n-C18:1)  (periplasm)
   Genes: WP_004251522.1

185. Sulfite reductase (SO3R)
   5 H+ + 3 NADH + Sulfite => 3 H2O + Hydrogen sulfide + 3 NAD+  (cytosol)